A KEGG organism pathway
Organism: Penaeus japonicus (kuruma prawn) (Eukaryotes > Animals > other Arthropods > Crustaceans)
Derived from the reference map by orthology, which does not show that the pathway is active here.

Reactions:
(Glc)3 (GlcNAc)2 (Man)9 (PP-Dol)1 + Protein asparagine => Dolichyl diphosphate + (Glc)3 (GlcNAc)2 (Man)9 (Asn)1. Protein asparagine + G00008 <=> Dolichyl diphosphate + G00009 (R05976, EC 2.4.99.18). Catalysed by dolichyl-diphosphooligosaccharide---protein glycosyltransferase: Stt3A (122242606); dolichyl-diphosphooligosaccharide---protein glycosyltransferase subunit 1 (ribophorin I): 122254491; dolichyl-diphosphooligosaccharide---protein glycosyltransferase subunit 2 (ribophorin II): OstDelta (122248389); dolichyl-diphosphooligosaccharide---protein glycosyltransferase subunit DAD1/OST2: Dad1 (122258944); dolichyl-diphosphooligosaccharide---protein glycosyltransferase subunit DDOST/WBP1: Ost48 (122267264); dolichyl-diphosphooligosaccharide---protein glycosyltransferase subunit MAGT1/TUSC3: Ostgamma (122262284); oligosaccharyltransferase complex subunit OSTC: 122258540; transmembrane protein 258: kud (122254030); dolichyl-diphosphooligosaccharide--protein glycosyltransferase subunit KCP2: 122260351.
(GlcNAc)2 (Man)9 (Asn)1 => (GlcNAc)2 (Man)8 (Asn)1. H2O + G00011 <=> D-Mannose + G10694 (R06722, EC 3.2.1.209). Catalysed by endoplasmic reticulum Man9GlcNAc2 1,2-alpha-mannosidase: 122264293.
(GlcNAc)2 (Man)8 (Asn)1 => (GlcNAc)2 (Man)5 (Asn)1. G10694 + 3 H2O <=> G00012 + 3 D-Mannose (R12479, EC 3.2.1.113). Catalysed by mannosyl-oligosaccharide alpha-1,2-mannosidase: 122259482.
(GlcNAc)2 (Man)5 (Asn)1 => (GlcNAc)3 (Man)5 (Asn)1. UDP-N-acetyl-D-glucosamine + G00012 <=> UDP + G00013 (R05983, EC 2.4.1.101). Catalysed by alpha-1,3-mannosyl-glycoprotein beta-1,2-N-acetylglucosaminyltransferase: 122259959.
(GlcNAc)3 (Man)5 (Asn)1 => (GlcNAc)3 (Man)3 (Asn)1. G00013 + 2 H2O <=> G00014 + 2 alpha-D-Mannose (R05984, EC 3.2.1.114). Catalysed by alpha-mannosidase II: 122246341.
(GlcNAc)3 (Man)3 (Asn)1 => (GlcNAc)4 (Man)3 (Asn)1. UDP-N-acetyl-D-glucosamine + G00014 <=> UDP + G00015 (R05985, EC 2.4.1.143). Catalysed by alpha-1,6-mannosyl-glycoprotein beta-1,2-N-acetylglucosaminyltransferase: 122246174, 122262869.
(GlcNAc)4 (Man)3 (Asn)1 => Core fucose. GDP-L-fucose + G00015 <=> GDP + Core fucose (R05988, EC 2.4.1.68). Catalysed by glycoprotein 6-alpha-L-fucosyltransferase: 122243326, 122244405, 122254187, 122258795, 122259880.
Core fucose => (Gal)2 (GlcNAc)4 (LFuc)1 (Man)3 (Asn)1. 2 UDP-D-galactose + Core fucose <=> 2 UDP + G00017 (R05989, EC 2.4.1.38). Catalysed by beta-1,4-galactosyltransferase 1: 122252242; beta-1,4-galactosyltransferase 2: 122242953; beta-1,4-galactosyltransferase 3: 122261656.
(GlcNAc)4 (Man)3 (Xyl)1 (Asn)1 => (GlcNAc)4 (LFuc)1 (Man)3 (Xyl)1 (Asn)1. GDP-L-fucose + G00179 <=> GDP + G13056 (R09318, EC 2.4.1.214). Catalysed by glycoprotein 3-alpha-L-fucosyltransferase: 122254487.
(GlcNAc)3 (Man)3 (Asn)1 => (GlcNAc)3 (LFuc)1 (Man)3 (Asn)1. GDP-L-fucose + G00014 <=> GDP + G10770 (R09319, EC 2.4.1.68). Catalysed by glycoprotein 6-alpha-L-fucosyltransferase: 122243326, 122244405, 122254187, 122258795, 122259880.
(Gal)1 (GlcNAc)3 (LFuc)1 (Man)3 (Asn)1 => (Gal)1 (GlcNAc)2 (LFuc)1 (Man)3 (Asn)1. G13057 + H2O <=> N-Acetyl-D-glucosamine + G13058 (R09323, EC 3.2.1.52). Catalysed by hexosaminidase: 122255810, 122261309.
(GlcNAc)3 (LFuc)1 (Man)3 (Asn)1 => (GlcNAc)3 (LFuc)2 (Man)3. GDP-L-fucose + G10770 <=> GDP + G05477 (R11318, EC 2.4.1.214). Catalysed by glycoprotein 3-alpha-L-fucosyltransferase: 122254487.
(GlcNAc)3 (LFuc)2 (Man)3 => (GlcNAc)2 (LFuc)2 (Man)3 (Asn)1. G05477 + H2O <=> G10920 + N-Acetyl-D-glucosamine (R11317, EC 3.2.1.52). Catalysed by beta-hexosaminidase Fdl: 122242168.
UDP-N-acetyl-D-glucosamine + N-Acetyl-D-glucosaminyldiphosphodolichol <=> UDP + N,N'-Chitobiosyldiphosphodolichol (R05970, EC 2.4.1.141). Catalysed by beta-1,4-N-acetylglucosaminyltransferase: Alg13 (122244228); beta-1,4-N-acetylglucosaminyltransferase: Alg14 (122266234).
GDP-D-mannose + N,N'-Chitobiosyldiphosphodolichol <=> GDP + G00003 (R05972, EC 2.4.1.142). Catalysed by beta-1,4-mannosyltransferase: Alg1 (122256879).
GDP-D-mannose + G00003 <=> GDP + G00004 (R05973, EC 2.4.1.132). Catalysed by alpha-1,3/alpha-1,6-mannosyltransferase: Alg2 (122260920).
UDP-N-acetyl-D-glucosamine + G00015 <=> UDP + G00020 (R05987, EC 2.4.1.145). Catalysed by alpha-1,3-mannosylglycoprotein beta-1,4-N-acetylglucosaminyltransferase A/B: Mgat4a (122246259).
G00005 + GDP-D-mannose <=> G10526 + GDP (R06127, EC 2.4.1.131). Catalysed by alpha-1,2-mannosyltransferase: Alg11 (122265581).
G10526 + GDP-D-mannose <=> G00006 + GDP (R06128, EC 2.4.1.131). Catalysed by alpha-1,2-mannosyltransferase: Alg11.
GDP-D-mannose + G00004 <=> GDP + G00005 (R06238, EC 2.4.1.257). Catalysed by alpha-1,3/alpha-1,6-mannosyltransferase: Alg2.
Dolichyl phosphate D-mannose + G00006 <=> Dolichyl phosphate + G10595 (R06258, EC 2.4.1.258). Catalysed by alpha-1,3-mannosyltransferase: Alg3 (122260348).
Dolichyl phosphate D-mannose + G10596 <=> Dolichyl phosphate + G10597 (R06260, EC 2.4.1.260). Catalysed by alpha-1,6-mannosyltransferase: Alg12 (122258463).
Dolichyl phosphate D-mannose + G10597 <=> Dolichyl phosphate + G00007 (R06261, EC 2.4.1.261). Catalysed by alpha-1,2-mannosyltransferase: Alg9 (122264004).

Interactions and regulation (reference wiring, genes placed by orthology):
122264293 [MAN1B] is linked to 122259482 [MAN1A_C] (relation type not given).
122259482 [MAN1A_C] is linked to 122259959 [MGAT1] (relation type not given).
122259959 [MGAT1] is linked to 122246341 [MAN2] (relation type not given).
122246341 [MAN2] is linked to 122246174 [MGAT2]/122262869 [MGAT2] (relation type not given).
122254487 [glycoprotein 3-alpha-L-fucosyltransferase] is linked to 122245545 [HEXA_B] group (122245545 [HEXA_B], 122258913 [HEXA_B], 122260299 [HEXA_B], 122260301 [HEXA_B]) (relation type not given).

Other genes on the map:
122245545: chitooligosaccharidolytic beta-N-acetylglucosaminidase-like [K12373; EC 3.2.1.52]
122258913: beta-hexosaminidase subunit beta-like [K12373; EC 3.2.1.52]
122260299: chitooligosaccharidolytic beta-N-acetylglucosaminidase-like [K12373; EC 3.2.1.52]
122260301: chitooligosaccharidolytic beta-N-acetylglucosaminidase-like [K12373; EC 3.2.1.52]
122265764: alpha-1,3-mannosylglycoprotein beta-1,4-N-acetylglucosaminyltransferase C [K13748; EC 2.4.1.201, 2.4.1.145]

Name of this pathway: Various types of N-glycan biosynthesis - Penaeus japonicus (kuruma prawn)
KEGG pathway pja00513
Class: Metabolism > Glycan biosynthesis and metabolism

Modules complete in this genome:
N-glycosylation by oligosaccharyltransferase (M00072)
